# Glycine, serine and threonine metabolism - Sodalis praecaptivus
KEGG pathway sod00260
Organism: Sodalis praecaptivus (Prokaryotes > Bacteria > Enterobacteria > Sodalis)
Genes are placed on KEGG's reference pathway by orthology. The organism may not use every step.
Class: Metabolism > Amino acid metabolism

Serine is derived from 3-phospho-D-glycerate, an intermediate of glycolysis, and glycine is derived from serine. Threonine is an essential amino acid, which animals cannot synthesize. In bacteria and plants, threonine is derived from aspartate.

Threonine biosynthesis, aspartate => homoserine => threonine (module M00018, complete in this genome)
1) L-Aspartate => 4-Phospho-L-aspartate. ATP + L-Aspartate <=> ADP + 4-Phospho-L-aspartate (R00480, EC 2.7.2.4). Catalysed by aspartate kinase: lysC (Sant_3884); bifunctional aspartokinase / homoserine dehydrogenase 1: thrA (Sant_3410); bifunctional aspartokinase / homoserine dehydrogenase 2: metL (Sant_3961).
2) 4-Phospho-L-aspartate => L-Aspartate 4-semialdehyde. L-Aspartate 4-semialdehyde + Orthophosphate + NADP+ <=> 4-Phospho-L-aspartate + NADPH + H+ (R02291, EC 1.2.1.11). Catalysed by aspartate-semialdehyde dehydrogenase: asd (Sant_0349).
3) L-Aspartate 4-semialdehyde <=> L-Homoserine. L-Homoserine + NAD+ <=> L-Aspartate 4-semialdehyde + NADH + H+ (R01773, EC 1.1.1.3). Catalysed by bifunctional aspartokinase / homoserine dehydrogenase 1: thrA; bifunctional aspartokinase / homoserine dehydrogenase 2: metL. Alternatively: L-Homoserine + NADP+ <=> L-Aspartate 4-semialdehyde + NADPH + H+ (R01775, EC 1.1.1.3). Catalysed by bifunctional aspartokinase / homoserine dehydrogenase 1: thrA; bifunctional aspartokinase / homoserine dehydrogenase 2: metL.
4) L-Homoserine => O-Phospho-L-homoserine. ATP + L-Homoserine <=> ADP + O-Phospho-L-homoserine (R01771, EC 2.7.1.39). Catalysed by homoserine kinase: thrB (Sant_3409).
5) O-Phospho-L-homoserine => L-Threonine. O-Phospho-L-homoserine + H2O <=> L-Threonine + Orthophosphate (R01466, EC 4.2.3.1). Catalysed by threonine synthase: thrC (Sant_3408).

Serine biosynthesis, glycerate-3P => serine (module M00020, complete in this genome)
1) 3-Phospho-D-glycerate <=> 3-Phosphonooxypyruvate. 3-Phospho-D-glycerate + NAD+ <=> 3-Phosphonooxypyruvate + NADH + H+ (R01513, EC 1.1.1.95). Catalysed by D-3-phosphoglycerate dehydrogenase / 2-oxoglutarate reductase: serA (Sant_0771), Sant_1753.
2) 3-Phosphonooxypyruvate <=> O-Phospho-L-serine. O-Phospho-L-serine + 2-Oxoglutarate <=> 3-Phosphonooxypyruvate + L-Glutamate (R04173, EC 2.6.1.52). Catalysed by phosphoserine aminotransferase: serC (Sant_2634).
3) O-Phospho-L-serine => L-Serine. O-Phospho-L-serine + H2O <=> L-Serine + Orthophosphate (R00582, EC 3.1.3.3). Catalysed by phosphoserine phosphatase: serB (Sant_3422).

Glycine cleavage system (module M00621, complete in this genome)
1) Glycine + Lipoylprotein <=> [Protein]-S8-aminomethyldihydrolipoyllysine + CO2 (R03425, EC 1.4.4.2). Catalysed by glycine cleavage system P protein (glycine dehydrogenase): gcvP (Sant_0781).
2) [Protein]-S8-aminomethyldihydrolipoyllysine + Tetrahydrofolate <=> Dihydrolipoylprotein + 5,10-Methylenetetrahydrofolate + Ammonia (R04125, EC 2.1.2.10). Catalysed by glycine cleavage system T protein (aminomethyltransferase): gcvT (Sant_0779).
3) Dihydrolipoylprotein => Lipoylprotein. Dihydrolipoylprotein + NAD+ <=> Lipoylprotein + NADH + H+ (R03815, EC 1.8.1.4). Catalysed by dihydrolipoyl dehydrogenase: lpdA (Sant_3326).
4) From the substrate of step 2: Glycine + Tetrahydrofolate => Ammonia + 5,10-Methylenetetrahydrofolate. Glycine + Tetrahydrofolate + NAD+ <=> 5,10-Methylenetetrahydrofolate + Ammonia + CO2 + NADH + H+ (R01221, EC 1.4.1.27). Catalysed by glycine cleavage system P protein (glycine dehydrogenase): gcvP; dihydrolipoyl dehydrogenase: lpdA; glycine cleavage system T protein (aminomethyltransferase): gcvT; glycine cleavage system H protein: gvcH (Sant_0780).

Betaine degradation, bacteria, betaine => pyruvate (module M00975, partly present)
1) Betaine => N,N-Dimethylglycine. Reaction R13016. No gene is listed for this step.
2) N,N-Dimethylglycine => Sarcosine. Reaction R01564 or R01565 or R13028. No gene is listed for this step.
3) Sarcosine => Glycine. Sarcosine + H2O + Oxygen <=> Glycine + Formaldehyde + Hydrogen peroxide (R00610, EC 1.5.3.1). Catalysed by sarcosine oxidase: Sant_2216.
4) Glycine <=> L-Serine. 5,10-Methylenetetrahydrofolate + Glycine + H2O <=> Tetrahydrofolate + L-Serine (R00945, EC 2.1.2.1). Catalysed by glycine hydroxymethyltransferase: glyA (Sant_1118).
5) L-Serine => Pyruvate. L-Serine <=> Pyruvate + Ammonia (R00220, EC 4.3.1.17, 4.3.1.19). Catalysed by L-serine dehydratase: sdaA (Sant_1786); threonine dehydratase: ilvA (Sant_0281), Sant_3834.

Further reactions
* L-Threonine <=> Glycine. L-Threonine <=> Glycine + Acetaldehyde (R00751, EC 4.1.2.48). Catalysed by threonine aldolase: ltaE (Sant_2656).
* Glycine <=> L-Allothreonine. L-Allothreonine <=> Glycine + Acetaldehyde (R06171, EC 4.1.2.48). Catalysed by threonine aldolase: ltaE.
* L-Allothreonine => L-2-Amino-3-oxobutanoic acid. L-Allothreonine + NADP+ <=> L-2-Amino-3-oxobutanoic acid + NADPH + H+ (R10851, EC 1.1.1.381). Catalysed by 3-hydroxy acid dehydrogenase / malonic semialdehyde reductase: Sant_1995.
* L-Threonine => 2-Oxobutanoate. L-Threonine <=> 2-Oxobutanoate + Ammonia (R00996, EC 4.3.1.19). Catalysed by threonine dehydratase: ilvA, Sant_3834.
* L-Serine <=> D-Serine (R00589, EC 5.1.1.10). Catalysed by amino-acid racemase: Sant_1269.
* L-Serine => Phosphatidylserine. CDP-diacylglycerol + L-Serine <=> CMP + Phosphatidylserine (R01800, EC 2.7.8.8). Catalysed by CDP-diacylglycerol---serine O-phosphatidyltransferase: pssA (Sant_0935).
* L-Serine => L-Tryptophan. L-Serine + Indoleglycerol phosphate <=> L-Tryptophan + D-Glyceraldehyde 3-phosphate + H2O (R02722, EC 4.2.1.20). Catalysed by tryptophan synthase alpha chain: trpA (Sant_1853); tryptophan synthase beta chain: trpB (Sant_1854).
* D-Glycerate <=> Hydroxypyruvate. D-Glycerate + NAD+ <=> Hydroxypyruvate + NADH + H+ (R01388, EC 1.1.1.81). Catalysed by glyoxylate/hydroxypyruvate/2-ketogluconate reductase: Sant_0094; glyoxylate/hydroxypyruvate reductase: Sant_2202.
* D-Glycerate <=> Hydroxypyruvate. D-Glycerate + NADP+ <=> Hydroxypyruvate + NADPH + H+ (R01392, EC 1.1.1.79, 1.1.1.81). Catalysed by glyoxylate/hydroxypyruvate/2-ketogluconate reductase: Sant_0094; glyoxylate/hydroxypyruvate reductase: Sant_2202.
* D-Glycerate => 2-Phospho-D-glycerate. D-Glycerate + ATP <=> 2-Phospho-D-glycerate + ADP (R08572, EC 2.7.1.165). Catalysed by glycerate 2-kinase: Sant_1955, garK (Sant_3267).
* 2-Phospho-D-glycerate <=> 3-Phospho-D-glycerate (R01518, EC 5.4.2.11). Catalysed by 2,3-bisphosphoglycerate-dependent phosphoglycerate mutase: Sant_2712, gpmA (Sant_2749); 2,3-bisphosphoglycerate-dependent phosphoglycerate mutase: gpmB (Sant_3415).

Compounds on the reference map, across all species
CO2; Ammonia; Pyruvate; Glycine; Glyoxylate; L-Aspartate; L-Serine; L-Tryptophan; L-Cysteine; Tetrahydrofolate; 2-Oxobutanoate; Choline; 5,10-Methylenetetrahydrofolate; Hydroxypyruvate; L-Threonine; 3-Phospho-D-glycerate; Sarcosine; D-Glycerate; L-Homoserine; Creatine; 5-Aminolevulinate; L-Aspartate 4-semialdehyde; Methylglyoxal; Betaine aldehyde; Guanidinoacetate; 2-Phospho-D-glycerate; Betaine; D-Serine; 1,3-Diaminopropane; O-Phospho-L-serine; N,N-Dimethylglycine; O-Phospho-L-homoserine; [Protein]-S8-aminomethyldihydrolipoyllysine; Aminoacetone; Lipoylprotein; L-Cystathionine; Phosphatidylserine; Dihydrolipoylprotein; 4-Phospho-L-aspartate; (R)-1-Aminopropan-2-ol; 3-Phosphonooxypyruvate; L-2,4-Diaminobutanoate; L-2-Amino-3-oxobutanoic acid; L-Allothreonine; Ectoine; N(gamma)-Acetyldiaminobutyrate; 5-Hydroxyectoine; N(alpha)-Acetyl-L-2,4-diaminobutyrate

Modules complete in this genome
* Serine biosynthesis, glycerate-3P => serine (M00020)
* Threonine biosynthesis, aspartate => homoserine => threonine (M00018)
* Glycine cleavage system (M00621)

Related pathways
* Glycolysis / Gluconeogenesis; Citrate cycle (TCA cycle); Purine metabolism; Alanine, aspartate and glutamate metabolism; Cysteine and methionine metabolism; Valine, leucine and isoleucine biosynthesis; Lysine biosynthesis; Arginine and proline metabolism; Cyanoamino acid metabolism; D-Amino acid metabolism; Glycerophospholipid metabolism; Sphingolipid metabolism; Pyruvate metabolism; Glyoxylate and dicarboxylate metabolism; Propanoate metabolism; Methane metabolism; Porphyrin metabolism; Sulfur metabolism
